Sec pathway in Treponema denticola ATCC 35405

Genome GCF_000008185.1 (Spirochaetota); 7 of 9 orthologous groups present.

- SecA, Preprotein translocase subunit SecA (COG0653): TDE_RS09025 (WP_002679596.1, 922 aa)
- SecE, Preprotein translocase subunit SecE (COG0690): TDE_RS11455 (WP_002667596.1, 59 aa)
- SecG, Protein translocase subunit SecG (COG1314): TDE_RS05940 (WP_002668509.1, 116 aa)
- SecY, Preprotein translocase subunit SecY (COG0201): TDE_RS03810 (WP_002670031.1, 438 aa)
- Srp, Signal recognition particle GTPase Srp/Ffh (COG0541): TDE_RS09900 (WP_002668253.1, 443 aa)
- FtsY, Signal recognition particle GTPase FtsY (COG0552): TDE_RS09680 (WP_002668333.1, 292 aa)
- YidC, Membrane protein insertase Oxa1/YidC/SpoIIIJ (COG0706): TDE_RS06875 (WP_002679058.1, 916 aa), TDE_RS11310 (WP_002680325.1, 582 aa)
Not found in this genome: SecB (COG1952), Oxa1 (COG1422)
